FMN biosynthesis in Actinomadura latina

Class: Cofactor biosynthesis. Proteins placed by automatic annotation (unreviewed entries).

Sub-pathway: FMN from riboflavin (ATP route)
Step 1 of 1: riboflavin kinase (EC 2.7.1.26); FAD synthase (EC 2.7.7.2). Genes: HGB48_15315 (A0A846Z315)
  riboflavin + ATP = FMN + ADP + H(+) [RHEA:14357]
  FMN + ATP + H(+) = FAD + diphosphate [RHEA:17237]
